Pathway: Nicotinate and nicotinamide metabolism - Capnocytophaga gingivalis
KEGG pathway cgh00760
Organism: Capnocytophaga gingivalis (Prokaryotes > Bacteria > Bacteroidota > Capnocytophaga)
Genes are placed on KEGG's reference pathway by orthology. The organism may not use every step.
Class: Metabolism > Metabolism of cofactors and vitamins

[Reactions]
  Nicotinate D-ribonucleotide <=> Deamino-NAD+. ATP + Nicotinate D-ribonucleotide <=> Diphosphate + Deamino-NAD+ (R03005, EC 2.7.7.18). Catalysed by nicotinate-nucleotide adenylyltransferase: CGC50_12790.
  Deamino-NAD+ => NAD+. ATP + Deamino-NAD+ + Ammonia <=> AMP + Diphosphate + NAD+ (R00189, EC 6.3.1.5). Catalysed by NAD+ synthase: nadE (CGC50_11935).
  Succinate semialdehyde => Succinate. Succinate semialdehyde + NAD+ + H2O <=> Succinate + NADH + H+ (R00713, EC 1.2.1.16). Catalysed by succinate-semialdehyde dehydrogenase / glutarate-semialdehyde dehydrogenase: CGC50_13225.
  Succinate semialdehyde => Succinate. Succinate semialdehyde + NADP+ + H2O <=> Succinate + NADPH + H+ (R00714, EC 1.2.1.16, 1.2.1.79). Catalysed by succinate-semialdehyde dehydrogenase / glutarate-semialdehyde dehydrogenase: CGC50_13225.
  Nicotinate D-ribonucleotide <=> Nicotinate. Nicotinate D-ribonucleotide + Diphosphate + ADP + Orthophosphate <=> Nicotinate + 5-Phospho-alpha-D-ribose 1-diphosphate + ATP + H2O + H+ (R01724, EC 6.3.4.21). Catalysed by nicotinate phosphoribosyltransferase: pncB (CGC50_01185).
  Nicotinate D-ribonucleotide => Nicotinate D-ribonucleoside. Nicotinate D-ribonucleotide + H2O <=> Nicotinate D-ribonucleoside + Orthophosphate (R03346, EC 3.1.3.5). Catalysed by 5'-nucleotidase: CGC50_03695; 5'/3'-nucleotidase: CGC50_11245.
  Nicotinate D-ribonucleoside <=> Nicotinate. Nicotinate D-ribonucleoside + Orthophosphate <=> Nicotinate + alpha-D-Ribose 1-phosphate + H+ (R02295, EC 2.4.2.1). Catalysed by purine-nucleoside phosphorylase: CGC50_07040.
  Nicotinamide => Nicotinate. Nicotinamide + H2O <=> Nicotinate + Ammonia (R01268, EC 3.5.1.19). Catalysed by nicotinamidase/pyrazinamidase: CGC50_00340.
  Nicotinamide D-ribonucleotide <=> NAD+. ATP + Nicotinamide D-ribonucleotide <=> Diphosphate + NAD+ (R00137, EC 2.7.7.18). Catalysed by nicotinate-nucleotide adenylyltransferase: CGC50_12790.
  NAD+ => NADP+. ATP + NAD+ <=> ADP + NADP+ (R00104, EC 2.7.1.23). Catalysed by NAD+ kinase: CGC50_06700.
  NAD+ => Nicotinamide. NAD+ + Histone N6-acetyl-L-lysine + H2O <=> Nicotinamide + Histone-L-lysine + O-Acetyl-ADP-ribose + H+ (R10633, EC 2.3.1.286). Catalysed by NAD-dependent protein deacetylase/lipoamidase: CGC50_05295.
  NAD+ => Nicotinamide. NAD+ + Protein N6-acetyl-L-lysine + H2O <=> Nicotinamide + Protein lysine + O-Acetyl-ADP-ribose + H+ (R10634, EC 2.3.1.286). Catalysed by NAD-dependent protein deacetylase/lipoamidase: CGC50_05295.
  Nicotinamide D-ribonucleotide => Nicotinamide-beta-riboside. Nicotinamide D-ribonucleotide + H2O <=> Nicotinamide-beta-riboside + Orthophosphate (R02323, EC 3.1.3.5). Catalysed by 5'-nucleotidase: CGC50_03695; 5'/3'-nucleotidase: CGC50_11245.
  Nicotinamide-beta-riboside <=> Nicotinamide. Nicotinamide-beta-riboside + Orthophosphate <=> Nicotinamide + alpha-D-Ribose 1-phosphate (R02294, EC 2.4.2.1). Catalysed by purine-nucleoside phosphorylase: CGC50_07040.

[Compounds on the reference map, across all species]
NAD+; NADP+; Pyruvate; Succinate; L-Aspartate; Glycerone phosphate; Fumarate; Nicotinamide; Propanoate; Succinate semialdehyde; Nicotinate; 4-Aminobutanoate; Nicotinamide D-ribonucleotide; Nicotine; Deamino-NAD+; 2,3-Dimethylmaleate; 6-Hydroxynicotinate; (S)-6-Hydroxynicotine; 2,5-Dihydroxypyridine; Nicotinate D-ribonucleotide; 6-Hydroxypseudooxynicotine; Maleic acid; Maleamate; Methylitaconate; 1-Methylnicotinamide; 2-Methyleneglutarate; (R)-6-Hydroxynicotine; 2,6-Dihydroxypyridine; Nicotinamide-beta-riboside; 2,3,6-Trihydroxypyridine; (2R,3S)-2,3-Dimethylmalate; Quinolinate; 6-Oxo-1,4,5,6-tetrahydronicotinate; Nicotinurate; Iminoaspartate; Nicotinate D-ribonucleoside; N1-Methyl-2-pyridone-5-carboxamide; N1-Methyl-4-pyridone-5-carboxamide; 1-Methylpyrrolinium; 2,6-Dihydroxynicotinate; 2,6-Dihydroxypseudooxynicotine; 4-Methylaminobutyrate; 2,6-Dihydroxy-N-methylmyosmine; Blue pigment; 2-Formylglutarate; (R)-Nicotine; (S)-2-(Hydroxymethyl)glutarate; N-Formylmaleamic acid; 4-Oxo-1-(3-pyridyl)-1-butanone; 3-Succinoylpyridine; 6-Hydroxy-3-succinoylpyridine; Pseudooxynicotine; 3,3'-Bipyridine-2,2',5,5',6,6'-hexol; 5-(N-Methyl-4,5-dihydro-1H-pyrrol-2-yl)pyridin-2-ol; N-Methylmyosmine

[Related pathways]
  Citrate cycle (TCA cycle); Alanine, aspartate and glutamate metabolism; Pyruvate metabolism
